Cell cycle organisation > cell cycle control > cyclin-dependent regulation > cyclin activities > cyclin (CYCD)
Aegilops tauschii, MapMan bin assignment (PLAZA 5.0)

Identifier: 13.1.1.1.4
Parent bin: Cell cycle organisation > cell cycle control > cyclin-dependent regulation > cyclin activities

Genes assigned to this bin (12):
- AET5Gv20194200
- AET4Gv20167100
- AET5Gv20490400
- AET4Gv20640500
- AET4Gv20287600
- AET7Gv21231200
- AET5Gv20581600
- AET1Gv21048300
- AET5Gv20582400
- AET6Gv20776200
- AET2Gv20342000
- AET5Gv20406000
